Organism: Natronorubrum sulfidifaciens JCM 14089. Proteins placed by automatic annotation (unreviewed entries).

Sub-pathway: L-homoserine from L-aspartate
Step 1 of 3: aspartate kinase (EC 2.7.2.4). Genes: C495_07590 (L9W9P7)
  L-aspartate + ATP = 4-phospho-L-aspartate + ADP [RHEA:23776]

Sub-pathway: O-acetyl-L-homoserine from L-homoserine
Step 1 of 1: homoserine O-acetyltransferase (EC 2.3.1.31). Genes: metXA (C495_07790, L9W831)
  L-homoserine + acetyl-CoA = O-acetyl-L-homoserine + CoA [RHEA:13701]

Not placed at a step:
Other members. Genes: C495_04672 (L9WDK5)

Pathway: L-methionine biosynthesis via de novo pathway (amino-acid biosynthesis) in Natronorubrum sulfidifaciens JCM 14089.
